Protein biosynthesis > organelle machinery > mitochondrial ribosome > large ribosomal subunit proteome > component mtRPL33
Setaria italica, MapMan bin assignment (PLAZA 5.0)

Identifier: 17.7.1.1.28
Parent bin: Protein biosynthesis > organelle machinery > mitochondrial ribosome > large ribosomal subunit proteome

Genes assigned to this bin (1):
- Seita.3G181500
